One subsystem of EMBL GEMs Corynebacterium oculi NML 130210, a genome-scale metabolic model of Corynebacterium oculi NML 130210: 6 reactions and 7 genes.
The model file names no subsystems; reactions are grouped by the subsystem or pathway that their identifiers have in BiGG, VMH, KEGG or MetaCyc, so a group may be only a fragment of its pathway.

1. Isocitrate lyase, EC 4.1.3.1
   Isocitrate => Glyoxylate + Succinate  (cytosol)
   Genes: WP_055122866.1

2. Malate synthase, EC 2.3.3.9
   Acetyl-CoA + Glyoxylate + H2O => CoA + H+ + L-Malate  (cytosol)
   Genes: WP_055122865.1

3. Inorganic diphosphatase, EC 3.6.1.1
   H2O + Diphosphate => H+ + 2 Phosphate  (cytosol)
   Genes: WP_055122811.1 or WP_055122818.1 or WP_055123224.1

4. Inorganic triphosphatase, EC 3.6.1.25
   H2O + Inorganic triphosphate => H+ + Phosphate + Diphosphate  (cytosol)
   Genes: WP_055122818.1

5. Phosphoenolpyruvate carboxylase, EC 4.1.1.31
   CO2 + H2O + Phosphoenolpyruvate => H+ + Oxaloacetate + Phosphate  (cytosol)
   Genes: WP_082422153.1

6. Phosphoenolpyruvate carboxykinase, EC 4.1.1.49
   ATP + Oxaloacetate => ADP + CO2 + Phosphoenolpyruvate  (cytosol)
   Genes: WP_055123350.1

Subsystem: Anaplerotic Reactions